Riboflavin metabolism - Trueperella pyogenes TP6375
KEGG pathway tpy00740
Organism: Trueperella pyogenes TP6375 (Prokaryotes > Bacteria > Actinomycetota > Trueperella)
The steps and any description are KEGG's general ones. This genome's genes are matched to them by orthology.
Class: Metabolism > Metabolism of cofactors and vitamins

Reactions
Riboflavin => FMN. ATP + Riboflavin <=> ADP + FMN (R00549, EC 2.7.1.26). Catalysed by riboflavin kinase / FMN adenylyltransferase: CQ11_01845.
FMN => FAD. ATP + FMN <=> Diphosphate + FAD (R00161, EC 2.7.7.2). Catalysed by riboflavin kinase / FMN adenylyltransferase: CQ11_01845.
FMN => Reduced FMN. Reduced FMN + NADP+ <=> FMN + NADPH + H+ (R05706, EC 1.5.1.38). Catalysed by FMN reductase: CQ11_10590.
